Fructose and mannose metabolism in unclassified Alistipes (metagenomic species pangenome msp_0335)
Subsystem of Gut microbiome atlas model msp_0335, a genome-scale metabolic model of unclassified Alistipes (metagenomic species pangenome msp_0335). It holds 11 reactions.
The model file names no subsystems; reactions are grouped by the subsystem or pathway that their identifiers have in BiGG, VMH, KEGG or MetaCyc, so a group may be only a fragment of its pathway.

- 2-Dehydro-3-deoxy-L-rhamnonate <=> Pyruvate + L-Lactaldehyde in the cytosol. rxn01619 (EC 4.1.2.-), no gene assigned.
- L-Fuculose1-phosphate <=> Glycerone-phosphate + L-Lactaldehyde in the cytosol. L-Fuculose-1-phosphate lactaldehyde-lyase (EC 4.1.2.17), no gene assigned.
- D-fructose-1-phosphate => Glycerone-phosphate + D-Glyceraldehyde in the cytosol. D-Fructose 1-phosphate D-glyceraldehyde-3-phosphate-lyase (EC 4.1.2.13), no gene assigned.
- FAD + Sorbitol <=> L-Sorbose + FADH2 in the cytosol. D-Sorbitol:(acceptor) 1-oxidoreductase (EC 1.1.99.21), no gene assigned.
- ATP + L-Rhamnulose <=> ADP + L-Rhamnulose 1-phosphate in the cytosol. ATP:L-rhamnulose 1-phosphotransferase (EC 2.7.1.5), no gene assigned.
- ATP + L-Fuculose => ADP + L-Fuculose1-phosphate in the cytosol. ATP:L-fuculose 1-phosphotransferase (EC 2.7.1.51), no gene assigned.
- H+ + D-Mannose + Protein N-pros-phosphohistidine => D-mannose-6-phosphate + Protein histidine in the cytosol. Protein-N(pai)-phosphohistidine:sugar N(pai)-phosphotransferase (EC 2.7.1.69), no gene assigned.
- D-mannose-6-phosphate <=> D-Mannose1-phosphate in the cytosol. D-Mannose 6-phosphate 1,6-phosphomutase (EC 5.4.2.8), no gene assigned.
- GTP + D-Mannose1-phosphate <=> PPi + GDP-mannose in the cytosol. GTP:alpha-D-mannose-1-phosphate guanylyltransferase (EC 2.7.7.13), no gene assigned.
- GDP-mannose => H2O + GDP-4-dehydro-D-rhamnose in the cytosol. GDPmannose 4,6-hydro-lyase (EC 4.2.1.47), no gene assigned.
- NADPH + H+ + GDP-4-dehydro-D-rhamnose => NADP + GDP-L-fucose in the cytosol. GDP-L-fucose:NADP+ 4-oxidoreductase (3,5-epimerizing) (EC 1.1.1.271), no gene assigned.